Pathway: ABC transporters - Thermococcus profundus
KEGG pathway tprf02010
Organism: Thermococcus profundus (Prokaryotes > Archaea > Methanobacteriota > Thermococcus)
Projected from a reference pathway through KEGG orthologs, so not all of it need apply to this organism.
Class: Environmental Information Processing > Membrane transport

Interactions and regulation (reference wiring, genes placed by orthology)
Key: -> activation, -| inhibition, => induced expression, =| repressed expression, --- binding, -+- dissociation, ..> indirect effect, -/- lost interaction, ... state change.
Molybdate/Tungstate is linked to the complex of A3L09_05795 [wtpC] + A3L09_05800 [wtpB] + A3L09_06625 [wtpA] (relation type not given)
Thiamine is linked to the complex of A3L09_03815 [thiQ] + A3L09_03810 [thiP] + A3L09_03820 [thiB] (relation type not given)
Fe3+ is linked to the complex of A3L09_08835 [afuC] + A3L09_08830 [afuB] + A3L09_08825 [afuA] (relation type not given)
Maltose/Maltodextrin is linked to A3L09_09100 [msmX] (relation type not given)
Galactose oligosaccharide/Cyclomaltodextrin/Maltodextrin is linked to the complex of A3L09_09100 [msmX] + A3L09_09090 [ganQ] + A3L09_09085 [ganP] + A3L09_09080 [cycB] (relation type not given)
Melibiose/Raffinose/Isomaltotriose is linked to A3L09_09100 [msmX] (relation type not given)
Mannitol/D-Sorbitol is linked to A3L09_09100 [msmX] (relation type not given)
Sucrose/Maltose/alpha,alpha-Trehalose is linked to A3L09_09100 [msmX] (relation type not given)
alpha,alpha-Trehalose/Maltose is linked to the complex of A3L09_09050 [thuG] + A3L09_09055 [thuF] + A3L09_09060 [thuE] (relation type not given)
Cellobiose is linked to A3L09_09100 [msmX] (relation type not given)
alpha-1,5-L-Arabinobiose/alpha-1,5-L-Arabinotriose/alpha-1,5-L-Arabinotetraose is linked to A3L09_09100 [msmX] (relation type not given)
Chitobiose is linked to A3L09_09100 [msmX] (relation type not given)
D-Glucose/D-Mannose is linked to A3L09_09100 [msmX] (relation type not given)
Adenosine/Inosine/Uridine is linked to the complex of A3L09_05335 [bmpA] + A3L09_05350 [nupC] + A3L09_05340 [nupA] + A3L09_05345 [nupB] (relation type not given)
Biotin is linked to A3L09_03665 [bioY] (relation type not given)
Biotin is linked to the complex of A3L09_03665 [bioY] + A3L09_03675 [ecfA2] (relation type not given)

Genes
A3L09_06625: molybdate ABC transporter substrate-binding protein [K15495]
A3L09_05800: molybdenum ABC transporter permease [K15496]
A3L09_05795: molybdenum ABC transporter ATP-binding protein [K15497; EC 7.3.2.5, 7.3.2.6]
A3L09_08825: ABC transporter substrate-binding protein [K02012]
A3L09_08830: iron ABC transporter permease [K02011]
A3L09_08835: spermidine/putrescine ABC transporter ATP-binding protein [K02010; EC 7.2.2.7]
A3L09_03820: ABC transporter substrate-binding protein [K02064]
A3L09_03810: ABC transporter [K02063]
A3L09_03815: ABC transporter ATP-binding protein [K02062; EC 7.6.2.15]
A3L09_09100: glycerol-3-phosphate ABC transporter ATP-binding protein [K10112; EC 7.5.2.-]
A3L09_09080: maltotriose-binding protein [K15770]
A3L09_09085: sugar transporter [K15771]
A3L09_09090: sugar transporter [K15772]
A3L09_09060: transcriptional antiterminator [K10236]
A3L09_09055: ABC transporter permease [K10237]
A3L09_09050: sugar ABC transporter permease [K10238]
A3L09_05335: sugar-binding protein [K07335]
A3L09_05345: ribose ABC transporter permease [K23535]
A3L09_05350: ABC transporter permease [K23536]
A3L09_05340: ABC transporter ATP-binding protein [K23537]
A3L09_03665: biotin transporter BioY [K03523]
A3L09_03675: ABC transporter ATP-binding protein [K16787; EC 7.-.-.-]
